AGORA2 Prevotella melaninogenica D18: Squalene and cholesterol synthesis
Organism: Prevotella melaninogenica D18
3 reactions and 7 genes.
Reactions are grouped by the subsystem they have in other AGORA2 strains.

1. (2E,6E)-farnesyl-diphosphate diphosphate-lyase(alpha-farnesene-forming)
   Farnesyl diphosphate <-> alpha-Farnesene + Diphosphate  (cytoplasm)
   Genes: HMPREF0660_RS06010 or WP_004360174.1

2. Isopentenyl-Diphosphate D-Isomerase, EC 5.3.3.2
   Isopentenyl diphosphate <-> Dimethylallyl diphosphate  (cytoplasm)
   Genes: HMPREF0660_RS06815 or WP_004360352.1

3. Mevalonate Kinase (ATP) Cytosol
   ATP + (R)-mevalonate -> (R)-5-phosphonatomevalonate(3-) + ADP + H+  (cytoplasm)
   Genes: HMPREF0660_RS00710 or HMPREF0660_RS00830 or WP_004358807.1